Organism: Ligilactobacillus ceti DSM 22408. Proteins placed by automatic annotation (unreviewed entries).

Sub-pathway: ppGpp from GTP
Step 1 of 2: GTP diphosphokinase (EC 2.7.6.5). Genes: IV53_GL000730 (A0A0R2KQ67)
  GTP + ATP = guanosine 3'-diphosphate 5'-triphosphate + AMP [RHEA:22088]

Not placed at a step:
Other members. Genes: IV53_GL001046 (A0A0R2KIE9)

Pathway: ppGpp biosynthesis (purine metabolism) in Ligilactobacillus ceti DSM 22408.
